Organism: Chlorocebus sabaeus
Source: Rat Genome Database Pathway Ontology annotations
Evidence codes: ISO sequence orthology

Genes annotated directly: ISO from SMPDB (4):
- AK2 (adenylate kinase 2)
- NME1 (NME/NM23 nucleoside diphosphate kinase 1)
- LOC103242911 (nucleoside diphosphate kinase B)
- AK1 (adenylate kinase 1)

Pathway: tenofovir pharmacokinetics pathway
The pathway of processing - absorption, distribution, metabolism or elimination of tenofovir - a nucleotide analogue reverse transcriptase inhibitor. Genetic variations can result in changes in the availability of the drug.
Identifier: PW:0001772
Parent terms: is a tenofovir drug pathway
